D-ribose degradation in Oryza sativa Japonica Group

Class: Carbohydrate metabolism. Proteins placed by automatic annotation (unreviewed entries).

Sub-pathway: D-ribose 5-phosphate from beta-D-ribopyranose
Step 2 of 2: ribokinase (EC 2.7.1.15). Genes: Os01g0665400 (Q0JKL8)
  D-ribose + ATP = D-ribose 5-phosphate + ADP + H(+) [RHEA:13697]
